7,8-dihydroneopterin triphosphate biosynthesis in Kingella kingae ATCC 23330

Class: Cofactor biosynthesis. Proteins placed by automatic annotation (unreviewed entries).

Sub-pathway: 7,8-dihydroneopterin triphosphate from GTP
Step 1 of 1: GTP cyclohydrolase I (EC 3.5.4.16). Genes: folE2 (HMPREF0476_1354, F5S821)
  GTP + H2O = 7,8-dihydroneopterin 3'-triphosphate + formate + H(+) [RHEA:17473]
